# Exopolysaccharide biosynthesis - Chryseobacterium indologenes
KEGG pathway cio00543
Organism: Chryseobacterium indologenes (Prokaryotes > Bacteria > Bacteroidota > Chryseobacterium)
Derived from the reference map by orthology, which does not show that the pathway is active here.
Class: Metabolism > Glycan biosynthesis and metabolism

Genes
* CEQ15_16500: undecaprenyl/decaprenyl-phosphate alpha-N-acetylglucosaminyl 1-phosphate transferase [K02851; EC 2.7.8.33, 2.7.8.35]
* CEQ15_19795: MBOAT family protein [K19294]
* CEQ15_02820: serine acetyltransferase [K00640; EC 2.3.1.30]
* CEQ15_05605: serine acetyltransferase [K00640; EC 2.3.1.30]
* CEQ15_06965: serine acetyltransferase [K00640; EC 2.3.1.30]
* CEQ15_19740: serine acetyltransferase [K00640; EC 2.3.1.30]
